resveratrol biosynthesis

Organism: Brassica oleracea var. capitata
Source: Boleracea_capitataCyc enzyme list, placed on PMN pathways by enzyme name (computationally predicted pathway/genome database)

Identifier: PWY-84
Pathway class: Stilbene Biosynthesis; Stilbene Phytoalexin Biosynthesis
Linked pathways: (E)-4-coumaroyl-CoA -> phenylpropanoid biosynthesis
Evidence in the reference record: computational

Summary (from the reference record of this pathway):
General background: Resveratrol (3,5,4'-trihydroxystilbene) is the major polyphenol produced in a restricted number of plant genera with Vitis, Arachis and Pinus as the prime representatives where it is formed as a general response to biotic and abiotic stress. Resveratrol has been recognized as a stilbene-type phytoalexin [PMID 8421520] [PMID 9127691] and represents a parent compound of a family of molecules such as glucosides (e.g. piceid) [PMID 12697026], methylated derivatives (e.g. pterostilbene) and oligomers (α-viniferin, ε-viniferin) [PMID 10552833] with some of them expressing a higher fungicide toxicity than resveratrol itself. The enzyme, stilbene synthase (STS), catalyzing the formation of either resveratrol from p-coumaryl-CoA and/or pinosylvin (pinosylvin metabolism) from cinnamoyl-CoA belongs to the plant specific polyketide synthases and is closely related to the chalcone synthase(s) (CHS) [PMID 2033084] [PMID 8083886]. However, and although both enzymes use the same condensation mechanism up to the tetraketide intermediate the ring closure is different leading to resveratrol via a aldol-type cyclization and decarboxylation (STS) and to naringenin chalcone by means of a Claisen-type cyclization (CHS) [PMID 11432743]. While chalcone synthase is present in most higher plants stilbene synthase has a much more resticted distribution in the plant kingdom. It has been demonstrated that CHS and STS share a high similarity on the DNA and protein level [PMID 2450022] and that the enzyme(s) activity and specificity can be altered by just a few changes on the nucleotide level [PMID 2200709] [PMID 2033084] [PMID 1400374] [PMID 8083886]. Stilbenes have been shown to possess a number of attributes that makes them a desirable compound class for genetic engineering. The introduction of stilbene synthase to plant species devoid of this enzymes leads to the formation of resveratrol [PMID 2103451] and its 3-O-glucosid (piceid) [PMID 8421520], at the same time diminishing the content of the antinutritive sinapate esters in Brassica napus [PMID 16160820] (sinapate ester biosynthesis) or enhancing the tolerance against the grapevine mold Botrytis cinera [PMID 11432907]. The often observed glucosylation of resveratrol has been discussed as protective measure to prevent molecules from enzymic oxidation and therefore extending the half-life of these compounds in the cell [PMID 12697026]. The increase or introduction of resveratrol and its derivatives in plants is highly beneficial for the human diet since stilbenes have been demonstrated to have cardioprotective effects and anticancer properties [PMID 15517885] [PMID 9127691]. About the pathway: Resveratrol is synthesized from p-coumaroyl-CoA and 3 molecules of malonyl-CoA. The enzyme stilbene (or resveratrol) synthase is not very specific and can also accept other CoA esters, aliphatic as well as aromatic ones as primers for poylyketide synthesis including substrates not being present in plants [PMID 12620343] [PMID 11432743]. It is therefore considered as one of the major generators of carbon skeleton diversity in natural products. A common observation for this type of reactions is the occurrence of derailment products such as bis-noryangonin and p-coumaroyltriacetic acid lactone. The formation of bis-noryangonin has been detected in most stilbene synthase catalyzed reactions [PMID 12620343] [PMID 11432743] and has been described as an artificial bye-product of the chalcone/stilbene synthase reaction after the addition of 2 malonyl-CoA [PMID 1155951]. However, the enzyme responsible for the catalysis of bisnoryangonin, i.e. styrylpyrone synthase has been partially purified from Equisetum arvense and demonstrated to be different from chalcone oder stilbene synthase. The enzyme also accepts with lower efficiency caffeoyl-CoA which leads to the formation of hispidin (hispidin) representing another styrylpyrone detected in this more primitive gametophyte. The formation of p-coumaroyltriacetic acid lactone is catalyzed by a novel enzyme distinct from stilbene synthase [PMID 10469148]. The enzyme converts p-coumaryl-CoA and 3 molecules of malonyl-CoA to a novel pyrone, a linear tetraketide which has been elongated but not cyclized, i.e. p-coumaroyltriacetate. The final cyclization to p-coumaryltriacetic acid lactone occurs spontaneously.

Reaction steps:
1. 2 H+ + (E)-4-coumaroyl-CoA + H2O + 3 malonyl-CoA => 4 coenzyme A + 3 CO2 + p-coumaroyltriacetate (EC 2.3.1; RXN-7577)
   no enzyme is linked to this step in the database
2. H+ + (E)-4-coumaroyl-CoA + 2 malonyl-CoA => bis-noryangonin + 3 coenzyme A + 2 CO2 (EC 2.3.1; RXN-7575)
   enzyme: bis-noryangonin synthase, encoded by Bol025267, Bol013698, Bol034656
3. 3 H+ + (E)-4-coumaroyl-CoA + 3 malonyl-CoA => trans-resveratrol + 4 coenzyme A + 4 CO2 (EC 2.3.1.95; RXN-87)
   no enzyme is linked to this step in the database
4. p-coumaroyltriacetate => p-coumaroyltriacetic acid lactone + H2O (RXN-7578; spontaneous)
   follows step 1

Genes (3): Bol025267, Bol013698, Bol034656
